One subsystem of EMBL GEMs Desulfurella amilsii TR1, a genome-scale metabolic model of Desulfurella amilsii TR1: 18 reactions and 7 genes.
The model file names no subsystems; reactions are grouped by the subsystem or pathway that their identifiers have in BiGG, VMH, KEGG or MetaCyc, so a group may be only a fragment of its pathway.

- Acetaldehyde [extracellular space] <=> Acetaldehyde [cytosol]. Acetaldehyde reversible transport, spontaneous (no gene).
- Benzoate [extracellular space] <=> Benzoate [cytosol]. Benzoate transport (diffusion), spontaneous (no gene).
- Choline [extracellular space] + H+ [extracellular space] <=> Choline [cytosol] + H+ [cytosol]. Choline transport via proton symport, no gene assigned.
- CO2 [extracellular space] <=> CO2 [cytosol]. CO2 transporter via diffusion, spontaneous (no gene).
- Ethanolamine [extracellular space] <=> Ethanolamine [cytosol]. Ethanolamine transport via diffusion  extracellular, no gene assigned.
- Glycolate [extracellular space] + H+ [extracellular space] <=> Glycolate [cytosol] + H+ [cytosol]. Glycolate transport via proton symport, reversible, no gene assigned.
- H2O [extracellular space] <=> H2O [cytosol]. H2O transport via diffusion, spontaneous (no gene).
- Hydrogen sulfide [extracellular space] <=> Hydrogen sulfide [cytosol]. H2St, spontaneous (no gene).
- H+ [extracellular space] + Potassium [extracellular space] => H+ [cytosol] + Potassium [cytosol]. Potassium reversible transport  via proton symport, encoded by WP_086034504.1.
- Sodium [cytosol] + H+ [extracellular space] => H+ [cytosol] + Sodium [extracellular space]. Sodium proton antiporter  HNA is 11, encoded by WP_086034402.1.
- Ammonium [extracellular space] <=> Ammonium [cytosol]. Ammonia reversible transport, encoded by WP_086033888.1 or WP_086034732.1 (can also be spontaneous).
- O2 [extracellular space] <=> O2 [cytosol]. O2 transport  diffusion, spontaneous (no gene).
- H+ [extracellular space] + L-Proline [extracellular space] <=> H+ [cytosol] + L-Proline [cytosol]. L proline reversible transport via proton symport, encoded by WP_086033151.1 or WP_086033315.1.
- Sodium [extracellular space] + L-Proline [extracellular space] => Sodium [cytosol] + L-Proline [cytosol]. Na+/Proline-L symporter, encoded by WP_086033509.1.
- Spermidine [cytosol] + H+ [extracellular space] => H+ [cytosol] + Spermidine [extracellular space]. Spermidine transport out via proton antiport, no gene assigned.
- H+ [extracellular space] + Thiamin [extracellular space] => H+ [cytosol] + Thiamin [cytosol]. Thiamine transport in via proton symport, no gene assigned.
- Urea [extracellular space] <=> Urea [cytosol]. Urea transport via facilitate diffusion, no gene assigned.
- Xanthine [extracellular space] <=> Xanthine [cytosol]. Xanthine reversible transport, no gene assigned.

Subsystem: Transport, extracellular